ammonium transport

Organism: Rosa multiflora
Source: RmultifloraCyc enzyme list, placed on PMN pathways by enzyme name (computationally predicted pathway/genome database)

Reaction steps:
1. ammonium [out] => ammonium [in]
   enzyme: ammonium transporter, encoded by RMU_SC0015594.1_G000001, RMU_SC0000148.1_G000022, RMU_SC0005467.1_G000003, RMU_SC0005467.1_G000004, RMU_SC0005467.1_G000010, RMU_SC0005467.1_G000012, RMU_SC0000497.1_G000001, RMU_SC0000596.1_G000063, RMU_SC0006325.1_G000013, RMU_SC0006493.1_G000013, RMU_SC0022459.1_G000003, RMU_SC0022962.1_G000001, RMU_SC0001200.1_G000040, RMU_SC0007199.1_G000001, RMU_SC0007199.1_G000005, RMU_SC0007199.1_G000006, RMU_SC0007199.1_G000008, RMU_SC0007199.1_G000010, RMU_CO8101050.1_G000001, RMU_SC0009178.1_G000002, RMU_SC0009922.1_G000007, RMU_SC0004500.1_G000011, RMU_CO8345397.1_G000001, RMU_SSC0000061.1_G000001, RMU_SSC0000161.1_G000001, RMU_SSC0000161.1_G000002, RMU_SC0013434.1_G000001

Genes (27): RMU_SC0015594.1_G000001, RMU_SC0000148.1_G000022, RMU_SC0005467.1_G000003, RMU_SC0005467.1_G000004, RMU_SC0005467.1_G000010, RMU_SC0005467.1_G000012, RMU_SC0000497.1_G000001, RMU_SC0000596.1_G000063, RMU_SC0006325.1_G000013, RMU_SC0006493.1_G000013, RMU_SC0022459.1_G000003, RMU_SC0022962.1_G000001, RMU_SC0001200.1_G000040, RMU_SC0007199.1_G000001, RMU_SC0007199.1_G000005, RMU_SC0007199.1_G000006, RMU_SC0007199.1_G000008, RMU_SC0007199.1_G000010, RMU_CO8101050.1_G000001, RMU_SC0009178.1_G000002, RMU_SC0009922.1_G000007, RMU_SC0004500.1_G000011, RMU_CO8345397.1_G000001, RMU_SSC0000061.1_G000001, RMU_SSC0000161.1_G000001, RMU_SSC0000161.1_G000002, RMU_SC0013434.1_G000001

Identifier: PWY-5986
Pathway class: Nitrogen Compound Metabolism; Transport
Evidence in the reference record: experimental
References: PMID 17026539

Summary (from the reference record of this pathway):
Ammonium transport is necessary to transport ammonium from the soil into the root plasma. They play a role in making available ammonium for several metabolic processes, like the conversion of glycine to serine in the photorespiratory nitrogen cycle, deamination of pheylalanine, and degradation of amino acids. The protonated form of ammonium is the one that is available from the soil. It is common in the cytosol, mitochondria, vacoules and in the phloem and xylem of plants. Physiological studies have shown that there are two types of ammonium transporters, HAT and LAT i.e high and low affinity transporters in plants [PMID 1261225]. The expression of these transporters in shoots and roots indicate that they could be involved in intracellular transport within the plant in addition to transporting ammonium from the soil across the root plasma membrane [PMID 14701935]. These are transmembrane proteins belonging to ammonium transporter/methylamine permease/rhesus (AMT/MEP/Rh) protein family, present in all organisms [PMID 17026539].
